Pathway: Ribosome biogenesis in eukaryotes - Shewanella eurypsychrophilus
KEGG pathway seur03008
Organism: Shewanella eurypsychrophilus (Prokaryotes > Bacteria > other Gammaproteobacteria > Shewanella)
The steps and any description are KEGG's general ones. This genome's genes are matched to them by orthology.
Class: Genetic Information Processing > Translation

[Genes]
  rnc (FM038_005760): ribonuclease III [K03685; EC 3.1.26.3]
  orn (FM038_021330): oligoribonuclease [K13288; EC 3.1.-.-]
  FM038_020640: serine protein kinase RIO [K07178; EC 2.7.11.1]
